# Lipoic acid metabolism - Wolbachia pipientis
KEGG pathway wpp00785
Organism: Wolbachia pipientis (Prokaryotes > Bacteria > Alphaproteobacteria > Wolbachia)
The steps and any description are KEGG's general ones. This genome's genes are matched to them by orthology.
Class: Metabolism > Metabolism of cofactors and vitamins

[Pyruvate oxidation, pyruvate => acetyl-CoA (module M00307, complete in this genome)]
1) Pyruvate + Thiamin diphosphate => 2-(alpha-Hydroxyethyl)thiamine diphosphate. Pyruvate + Thiamin diphosphate <=> 2-(alpha-Hydroxyethyl)thiamine diphosphate + CO2 (R00014, EC 1.2.4.1). Catalysed by pyruvate dehydrogenase E1 component subunit alpha: pdhA (DEJ70_03760); pyruvate dehydrogenase E1 component subunit beta: DEJ70_04440.
2) 2-(alpha-Hydroxyethyl)thiamine diphosphate + Enzyme N6-(lipoyl)lysine <=> [Dihydrolipoyllysine-residue acetyltransferase] S-acetyldihydrolipoyllysine + Thiamin diphosphate (R03270, EC 1.2.4.1). Catalysed by pyruvate dehydrogenase E1 component subunit alpha: pdhA; pyruvate dehydrogenase E1 component subunit beta: DEJ70_04440.
3) [Dihydrolipoyllysine-residue acetyltransferase] S-acetyldihydrolipoyllysine => Acetyl-CoA + Enzyme N6-(dihydrolipoyl)lysine. Acetyl-CoA + Enzyme N6-(dihydrolipoyl)lysine <=> CoA + [Dihydrolipoyllysine-residue acetyltransferase] S-acetyldihydrolipoyllysine (R02569, EC 2.3.1.12). Catalysed by pyruvate dehydrogenase E2 component (dihydrolipoyllysine-residue acetyltransferase): DEJ70_02535.
  Alternative to steps 1-3: Pyruvate => Acetyl-CoA. Pyruvate + CoA + NAD+ <=> Acetyl-CoA + CO2 + NADH + H+ (R00209, EC 1.2.1.104). Catalysed by pyruvate dehydrogenase E1 component subunit alpha: pdhA; pyruvate dehydrogenase E1 component subunit beta: DEJ70_04440; dihydrolipoyl dehydrogenase: lpdA (DEJ70_02400), lpdA (DEJ70_03785); pyruvate dehydrogenase E2 component (dihydrolipoyllysine-residue acetyltransferase): DEJ70_02535.
4) Enzyme N6-(dihydrolipoyl)lysine <=> Enzyme N6-(lipoyl)lysine. Enzyme N6-(dihydrolipoyl)lysine + NAD+ <=> Enzyme N6-(lipoyl)lysine + NADH + H+ (R07618, EC 1.8.1.4). Catalysed by dihydrolipoyl dehydrogenase: lpdA.

[Lipoic acid biosynthesis, plants and bacteria, octanoyl-ACP => dihydrolipoyl-E2/H (module M00881, complete in this genome)]
1) Octanoyl-[acp] => [Lipoyl-carrier protein E2]-N6-octanoyl-L-lysine. Octanoyl-[acp] + Lipoyl-carrier protein E2 <=> [Lipoyl-carrier protein E2]-N6-octanoyl-L-lysine + Acyl-carrier protein (R12427, EC 2.3.1.181). Catalysed by lipoyl(octanoyl) transferase: DEJ70_00890.
2) [Lipoyl-carrier protein E2]-N6-octanoyl-L-lysine => Enzyme N6-(dihydrolipoyl)lysine. [Lipoyl-carrier protein E2]-N6-octanoyl-L-lysine + [Fe-S] cluster scaffold protein carrying a [4Fe-4S]2+ cluster + 2 S-Adenosyl-L-methionine + 2 Reduced [2Fe-2S] ferredoxin + 8 H+ <=> Enzyme N6-(dihydrolipoyl)lysine + [Fe-S] cluster scaffold protein + 2 Hydrogen sulfide + 4 Fe2+ + 2 L-Methionine + 2 5'-Deoxyadenosine + 2 Oxidized [2Fe-2S] ferredoxin (R12423, EC 2.8.1.8). Catalysed by lipoyl synthase: lipA (DEJ70_04345).
3) From the substrate of step 1: Octanoyl-[acp] => [Glycine cleavage system H]-N6-octanoyl-L-lysine. Octanoyl-[acp] + Glycine cleavage system H <=> [Glycine cleavage system H]-N6-octanoyl-L-lysine + Acyl-carrier protein (R12428, EC 2.3.1.181). Catalysed by lipoyl(octanoyl) transferase: DEJ70_00890.
4) [Glycine cleavage system H]-N6-octanoyl-L-lysine => Dihydrolipoylprotein. [Glycine cleavage system H]-N6-octanoyl-L-lysine + [Fe-S] cluster scaffold protein carrying a [4Fe-4S]2+ cluster + 2 S-Adenosyl-L-methionine + 2 Reduced [2Fe-2S] ferredoxin + 8 H+ <=> Dihydrolipoylprotein + [Fe-S] cluster scaffold protein + 2 Hydrogen sulfide + 4 Fe2+ + 2 L-Methionine + 2 5'-Deoxyadenosine + 2 Oxidized [2Fe-2S] ferredoxin (R12424, EC 2.8.1.8). Catalysed by lipoyl synthase: lipA.

[Further reactions]
  Dihydrolipoylprotein <=> Lipoylprotein. Dihydrolipoylprotein + NAD+ <=> Lipoylprotein + NADH + H+ (R03815, EC 1.8.1.4). Catalysed by dihydrolipoyl dehydrogenase: lpdA.
  2-Oxoglutarate + Thiamin diphosphate => 3-Carboxy-1-hydroxypropyl-ThPP. 2-Oxoglutarate + Thiamin diphosphate <=> 3-Carboxy-1-hydroxypropyl-ThPP + CO2 (R00621, EC 1.2.4.2). Catalysed by 2-oxoglutarate dehydrogenase E1 component: sucA (DEJ70_05990).
  3-Carboxy-1-hydroxypropyl-ThPP + Enzyme N6-(lipoyl)lysine <=> [Dihydrolipoyllysine-residue succinyltransferase] S-succinyldihydrolipoyllysine + Thiamin diphosphate (R03316, EC 1.2.4.2). Catalysed by 2-oxoglutarate dehydrogenase E1 component: sucA.
  [Dihydrolipoyllysine-residue succinyltransferase] S-glutaryldihydrolipoyllysine => Enzyme N6-(dihydrolipoyl)lysine + Glutaryl-CoA. Glutaryl-CoA + Enzyme N6-(dihydrolipoyl)lysine <=> CoA + [Dihydrolipoyllysine-residue succinyltransferase] S-glutaryldihydrolipoyllysine (R02571, EC 2.3.1.61). Catalysed by 2-oxoglutarate dehydrogenase E2 component (dihydrolipoamide succinyltransferase): DEJ70_03630.
  [Dihydrolipoyllysine-residue succinyltransferase] S-succinyldihydrolipoyllysine => Succinyl-CoA + Enzyme N6-(dihydrolipoyl)lysine. Succinyl-CoA + Enzyme N6-(dihydrolipoyl)lysine <=> CoA + [Dihydrolipoyllysine-residue succinyltransferase] S-succinyldihydrolipoyllysine (R02570, EC 2.3.1.61). Catalysed by 2-oxoglutarate dehydrogenase E2 component (dihydrolipoamide succinyltransferase): DEJ70_03630.

[Modules complete in this genome]
  Pyruvate oxidation, pyruvate => acetyl-CoA (M00307)
  Lipoic acid biosynthesis, plants and bacteria, octanoyl-ACP => dihydrolipoyl-E2/H (M00881)
